Protein biosynthesis > organelle machinery > plastidial ribosome > large ribosomal subunit proteome > component psRPL2
Beta vulgaris, MapMan bin assignment (PLAZA 5.0)

Identifier: 17.7.2.1.2
Parent bin: Protein biosynthesis > organelle machinery > plastidial ribosome > large ribosomal subunit proteome

Genes assigned to this bin (1):
- EL10As2g23208
